MapMan bin: Lipid metabolism > sphingolipid biosynthesis > sphingoid long-chain base kinase
Species: Oropetium thomaeum
Database: MapMan bin assignment (PLAZA 5.0)
Identifier: 5.4.8
Parent bin: Lipid metabolism > sphingolipid biosynthesis

Genes assigned to this bin (3):
- Ot_Chr9_g23373
- Ot_Chr1_g21622
- Ot_Chr6_g12246
